# Protein translocation > mitochondrion > inner mitochondrion membrane TIM translocation system > component Tim21

Organism: Digitaria exilis
Source: MapMan bin assignment (PLAZA 5.0)

Genes assigned to this bin (2):
- Dexi9A01G0041110
- Dexi9B01G0040220

Identifier: 23.2.3.6
Parent bin: Protein translocation > mitochondrion > inner mitochondrion membrane TIM translocation system
